(R)-pantothenate biosynthesis in Eimeria praecox

Class: Cofactor biosynthesis. Proteins placed by automatic annotation (unreviewed entries).

Sub-pathway: (R)-pantoate from 3-methyl-2-oxobutanoate
Step 1 of 2: 3-methyl-2-oxobutanoate hydroxymethyltransferase (EC 2.1.2.11). Genes: EPH_0022250 (U6G5X6)
  (6R)-5,10-methylene-5,6,7,8-tetrahydrofolate + 3-methyl-2-oxobutanoate + H2O = 2-dehydropantoate + (6S)-5,6,7,8-tetrahydrofolate [RHEA:11824]
